Cell division > cell cycle organisation > chromosome segregation
Physcomitrium patens, MapMan bin assignment (MapMan store resource 542)

Identifier: 13.2.3
Parent bin: Cell division > cell cycle organisation
Child terms with annotated genes: Cell division > cell cycle organisation > chromosome segregation > prospindle assembly factor (TPX2) (3); Cell division > cell cycle organisation > chromosome segregation > centromere assembly and maintenance (9); Cell division > cell cycle organisation > chromosome segregation > kinetochore proteins (9); Cell division > cell cycle organisation > chromosome segregation > microtubule destabilizing motor protein (Kinesin-13) (3)

Cell division > cell cycle organisation > chromosome segregation > prospindle assembly factor (TPX2) (3):
pp3c23_4540v3.1, pp3c17_11160v3.1, pp3c1_25950v3.1

Cell division > cell cycle organisation > chromosome segregation > centromere assembly and maintenance (9):
pp3c1_39350v3.1, pp3c14_3020v3.1, pp3c13_4560v3.1, pp3c12_8260v3.1, pp3c10_3430v3.1, pp3c1_20640v3.1, pp3c20_6090v3.1, pp3c2_11870v3.1, pp3c1_42830v3.1

Cell division > cell cycle organisation > chromosome segregation > kinetochore proteins (9):
- pp3c5_11060v3.1
- pp3c2_13760v3.1
- pp3c3_37370v3.1
- pp3c4_17930v3.1
- pp3c7_8870v3.1
- pp3c11_11580v3.1
- pp3c8_1270v3.1
- pp3c12_6220v3.1
- pp3c2_32580v3.1

Cell division > cell cycle organisation > chromosome segregation > microtubule destabilizing motor protein (Kinesin-13) (3):
pp3c1_27370v3.1, pp3c10_6980v3.1, pp3c14_9830v3.1
